Organism: Vanilla planifolia
Source: MapMan bin assignment (PLAZA 5.0)

Genes assigned to this bin (1):
- HPP92_008537

MapMan bin: Photosynthesis > photophosphorylation > cyclic electron flow > PGR5-PGRL1 complex > component PGR5
Identifier: 1.1.6.1.1
Parent bin: Photosynthesis > photophosphorylation > cyclic electron flow > PGR5-PGRL1 complex
